Lipoprotein biosynthesis (diacylglyceryl transfer) in Oceanobacillus profundus

Class: Protein modification. Proteins placed by automatic annotation (unreviewed entries).

Member: phosphatidylglycerol--prolipoprotein diacylglyceryl transferase (EC 2.5.1.145). Genes: lgt (D1B32_13615, A0A417YEX7)
  L-cysteinyl-[prolipoprotein] + a 1,2-diacyl-sn-glycero-3-phospho-(1'-sn-glycerol) = an S-1,2-diacyl-sn-glyceryl-L-cysteinyl-[prolipoprotein] + sn-glycerol 1-phosphate + H(+) [RHEA:56712]
